Organism: Beta vulgaris
Source: MapMan bin assignment (PLAZA 5.0)

Genes assigned to this bin (1):
- EL10Ac4g09596

MapMan bin: Multi-process regulation > phosphatidylinositol and inositol phosphate system > biosynthesis > phosphatidylinositol kinase activities > phosphatidylinositol 4-kinase activities > phosphatidylinositol 4-kinase (PI4K-beta)
Identifier: 27.5.1.4.2.2
Parent bin: Multi-process regulation > phosphatidylinositol and inositol phosphate system > biosynthesis > phosphatidylinositol kinase activities > phosphatidylinositol 4-kinase activities
